Organism: Miscanthus sinensis
Source: MapMan bin assignment (PLAZA 5.0)

Genes assigned to this bin (10):
Misin03G200400, Misin10G097400, Misin09G115600, Misin01G080800, Misin04G209600, Misin13G136200, Misin02G073700, Misin09G115700, Misin07G284000, Misin10G116600

MapMan bin: Vesicle trafficking > ER export trafficking > Coat protein II (COPII) coatomer machinery > coat protein complex > Sec23/24 cargo adaptor subcomplex > component Sec23
Identifier: 22.1.1.1.3.1
Parent bin: Vesicle trafficking > ER export trafficking > Coat protein II (COPII) coatomer machinery > coat protein complex > Sec23/24 cargo adaptor subcomplex
